Organism: Tolypocladium paradoxum. Proteins placed by automatic annotation (unreviewed entries).

Other members. Genes: TPAR_06886 (A0A2S4KRX3), TPAR_05804 (A0A2S4KUY7)

Pathway: selenocysteinyl-tRNA(Sec) biosynthesis (aminoacyl-trna biosynthesis) in Tolypocladium paradoxum.
